# Polyamine metabolism > spermidine/spermine > synthesis > thermospermine synthase

Organism: Arabidopsis thaliana
Source: MapMan bin assignment (Mercator4 X4, Ensembl Plants 39)

Genes assigned to this bin (1):
- ACL5 (S-adenosyl-L-methionine-dependent methyltransferases superfamily protein)

Identifier: 8.2.1.4
Parent bin: Polyamine metabolism > spermidine/spermine > synthesis
